Organism: Galbibacter BG1, genome GCF_013391805.1 (Bacteroidota); 4 of 27 orthologous groups of one pathway present.

- GspD, Type II/type III secretion systems/type IV pilus secretin GspD/PulD/PilQ/YscC/InvG/EscC/HrcC,GspD/ SctC family (COG1450): HX109_RS10895 (WP_255462679.1, 759 aa)
- GspE, Type II secretion system/type IV pilus assembly ATPase GspE/PulE/PilB (COG2804): HX109_RS10890 (WP_178951887.1, 470 aa)
- GspF, Type II secretion system/type IV pilus membrane platform protein GspF/PulF/PilC (COG1459): HX109_RS10990 (WP_178951923.1, 377 aa)
- PilJ, PilJ domain of type IV pilus chemoreceptor PilJ (COG6004): HX109_RS10440 (WP_178951731.1, 601 aa)
Not found in this genome: EpsS (COG6003), FimT (COG4970), GspC (COG3031), GspL (COG4972), GspM (COG3166), GspN (COG6001), GspO (COG1989), GspO (COG2165), GspS (COG6002), ComE (COG4796), PulJ (COG4795), PilO (COG3167), FimV (COG3170), PilA (COG4969), PilE (COG4968), PilF (COG3063), PilT (COG2805), PilV (COG4967), PilW (COG4966), PilX (COG4726), PilY1 (COG3419), PilX2 (COG6006), PilY2 (COG6005)

Pathway or system: Type II secretion/Type IV pili.
